Pyrimidine catabolism in Eubacterium ventriosum ATCC 27560
Subsystem of AGORA2 Eubacterium ventriosum ATCC 27560, a genome-scale metabolic model of Eubacterium ventriosum ATCC 27560, version 2.01. It holds 7 reactions and 8 genes.

1. Cytidine Deaminase, EC 3.5.4.5
   Cytidine + H2O + H+ → Ammonium + Uridine  (cytosol)
   Genes: 411463.4.peg.1816
   Rhea 16072; KEGG R01878; MetaNetX MNXR97039

2. Pyrimidine-Nucleoside Phosphorylase (Uracil), EC 2.4.2.2, 2.4.2.3
   phosphate + Uridine ⇌ alpha-D-Ribose 1-phosphate + uracil  (cytosol)
   Genes: 411463.4.peg.1884
   Rhea 24391; KEGG R01876; MetaNetX MNXR103377

3. dCMP deaminase irreversible
   dCMP + H2O + H+ → dUMP + Ammonium  (cytosol)
   Genes: 411463.4.peg.1427

4. Deoxycytidine Deaminase, EC 3.5.4.5
   Deoxycytidine + H2O + H+ → Deoxyuridine + Ammonium  (cytosol)
   Genes: 411463.4.peg.1816
   Rhea 13436; KEGG R02485; MetaNetX MNXR97207

5. NAD dependent dihydoorotic acid dehydrogenase
   (S)-dihydroorotate + NAD+ → H+ + NADH + Orotate  (cytosol)
   Genes: 411463.4.605_10.peg or 411463.4.606_11.peg

6. DUTP Diphosphatase, EC 3.6.1.-, 3.6.1.23, 3.6.1.9
   dUTP + H2O → dUMP + H+ + Diphosphate  (cytosol)
   Genes: 411463.4.peg.1102 or 411463.4.peg.675
   Rhea 10251; KEGG R02100; MetaNetX MNXR97822

7. P1,P4-Bis(5-nucleosyl)-tetraphosphate nucleotidohydrolase, EC 3.6.1.17
   H2O + P1,P4-Bis(5-uridyl) tetraphosphate; UppppU ⇌ 2 H+ + UMP + UTP  (cytosol)
   Genes: 411463.4.peg.1229
   MetaNetX MNXR73713